Organism: Pontibacter actiniarum. Proteins placed by automatic annotation (unreviewed entries).

Sub-pathway: GMP from XMP (L-Gln route)
Step 1 of 1: GMP synthase (glutamine-hydrolyzing) (EC 6.3.5.2). Genes: guaA (CA264_08025, A0A1X9YXV6)
  XMP + L-glutamine + ATP + H2O = GMP + L-glutamate + AMP + diphosphate + 2 H(+) [RHEA:11680]

Pathway: GMP biosynthesis (purine metabolism) in Pontibacter actiniarum.
